L-isoleucine biosynthesis in Colwellia chukchiensis

Class: Amino-acid biosynthesis. Proteins placed by automatic annotation (unreviewed entries).

Sub-pathway: 2-oxobutanoate from L-threonine
Step 1 of 1: threonine ammonia-lyase (EC 4.3.1.19). Genes: ilvA (SAMN05216262_12234, A0A1H7T221)
  L-threonine = 2-oxobutanoate + NH4(+) [RHEA:22108]

Sub-pathway: L-isoleucine from 2-oxobutanoate
Step 1 of 4: acetolactate synthase (EC 2.2.1.6). Genes: SAMN05216262_11353 (A0A1H7R2Z2), SAMN05216262_11352 (A0A1H7R308), SAMN05216262_12238 (A0A1H7T483)
  2 pyruvate + H(+) = (2S)-2-acetolactate + CO2 [RHEA:25249]
Step 2 of 4: ketol-acid reductoisomerase (NADP(+)) (EC 1.1.1.86); ketol-acid reductoisomerase [NAD(P)(+)] (EC 1.1.1.383). Genes: ilvC (SAMN05216262_12241, A0A1H7T3X8)
  (2R)-2,3-dihydroxy-3-methylbutanoate + NADP(+) = (2S)-2-acetolactate + NADPH + H(+) [RHEA:22068]
  (2R,3R)-2,3-dihydroxy-3-methylpentanoate + NADP(+) = (S)-2-ethyl-2-hydroxy-3-oxobutanoate + NADPH + H(+) [RHEA:13493]
Step 3 of 4: dihydroxy-acid dehydratase (EC 4.2.1.9). Genes: ilvD (SAMN05216262_12235, A0A1H7T254)
  (2R)-2,3-dihydroxy-3-methylbutanoate = 3-methyl-2-oxobutanoate + H2O [RHEA:24809]
  (2R,3R)-2,3-dihydroxy-3-methylpentanoate = (S)-3-methyl-2-oxopentanoate + H2O [RHEA:27694]
Step 4 of 4: branched-chain-amino-acid transaminase (EC 2.6.1.42). Genes: ilvE (SAMN05216262_12236, A0A1H7T3G3)
  L-leucine + 2-oxoglutarate = 4-methyl-2-oxopentanoate + L-glutamate [RHEA:18321]
  L-valine + 2-oxoglutarate = 3-methyl-2-oxobutanoate + L-glutamate [RHEA:24813]
  L-isoleucine + 2-oxoglutarate = (S)-3-methyl-2-oxopentanoate + L-glutamate [RHEA:24801]
